# Photosynthesis > photophosphorylation > ATP synthase complex > peripheral CF1 subcomplex > subunit gamma

Organism: Elaeis guineensis
Source: MapMan bin assignment (PLAZA 5.0)

Genes assigned to this bin (2):
- p5.00_sc00038_p0065
- p5.00_sc00107_p0002

Identifier: 1.1.9.2.3
Parent bin: Photosynthesis > photophosphorylation > ATP synthase complex > peripheral CF1 subcomplex
